Amino sugar and nucleotide sugar metabolism - Chlamydophila parapsittaci
KEGG pathway cpaa00520
Organism: Chlamydophila parapsittaci (Prokaryotes > Bacteria > Chlamydiota > Chlamydia)
Projected from a reference pathway through KEGG orthologs, so not all of it need apply to this organism.
Only part of this genome's gene assignments is listed here.
Class: Metabolism > Glycan biosynthesis and metabolism

[UDP-MurNAc biosynthesis, Fru-6P => UDP-MurNAc (module M00995, partly present)]
(1) D-Fructose 6-phosphate => D-Glucosamine 6-phosphate. L-Glutamine + D-Fructose 6-phosphate <=> L-Glutamate + D-Glucosamine 6-phosphate (R00768, EC 2.6.1.16). Catalysed by glutamine---fructose-6-phosphate transaminase (isomerizing): glmS (FI836_01535).
(2) D-Glucosamine 6-phosphate <=> alpha-D-Glucosamine 1-phosphate. Reaction R02060.
(3) alpha-D-Glucosamine 1-phosphate => N-Acetyl-alpha-D-glucosamine 1-phosphate. Reaction R05332.
(4) N-Acetyl-alpha-D-glucosamine 1-phosphate => UDP-N-acetyl-alpha-D-glucosamine. Reaction R00416.
(5) UDP-N-acetyl-alpha-D-glucosamine => UDP-N-acetyl-3-(1-carboxyvinyl)-D-glucosamine. Phosphoenolpyruvate + UDP-N-acetyl-alpha-D-glucosamine <=> UDP-N-acetyl-3-(1-carboxyvinyl)-D-glucosamine + Orthophosphate (R00660, EC 2.5.1.7). Catalysed by UDP-N-acetylglucosamine 1-carboxyvinyltransferase: murA (FI836_03595).
(6) UDP-N-acetyl-3-(1-carboxyvinyl)-D-glucosamine => UDP-N-acetylmuramate. UDP-N-acetylmuramate + NAD+ <=> UDP-N-acetyl-3-(1-carboxyvinyl)-D-glucosamine + NADH + H+ (R03191, EC 1.3.1.98). Catalysed by UDP-N-acetylmuramate dehydrogenase: murB (FI836_01455). Alternatively: UDP-N-acetylmuramate + NADP+ <=> UDP-N-acetyl-3-(1-carboxyvinyl)-D-glucosamine + NADPH + H+ (R03192, EC 1.3.1.98). Catalysed by UDP-N-acetylmuramate dehydrogenase: murB.

[Further reactions]
D-Glucose 1-phosphate <=> ADP-glucose. ATP + D-Glucose 1-phosphate <=> Diphosphate + ADP-glucose (R00948, EC 2.7.7.27). Catalysed by glucose-1-phosphate adenylyltransferase: glgC (FI836_03400).

[Modules complete in this genome]
UDP-GlcNAc biosynthesis, prokaryotes, Fru-6P => UDP-GlcNAc (M00909)
